Organism: Cellulomonas uda. Proteins placed by automatic annotation (unreviewed entries).

Other members. Genes: pafA (CUD01_09250, A0A4Y3K7G5)

Pathway: protein pupylation (protein modification) in Cellulomonas uda.
